One subsystem of EMBL GEMs Bradyrhizobium erythrophlei GAS242, a genome-scale metabolic model of Bradyrhizobium erythrophlei GAS242: 10 reactions and 7 genes.
The model file names no subsystems; reactions are grouped by the subsystem or pathway that their identifiers have in BiGG, VMH, KEGG or MetaCyc, so a group may be only a fragment of its pathway.

1. Aldehyde dehydrogenase  propanal  NAD
   H2O + NAD+ + Propanal → 2 H+ + NADH + Propionate (n-C3:0)  (cytosol)
   Genes: WP_079567039.1

2. Aldehyde dehydrogenase  aminoacetaldehyde  NAD
   H2O + NAD+ + Aminoacetaldehyde → Glycine + H+ + NADH  (cytosol)
   Genes: WP_079567039.1

3. Aldehyde dehydrogenase  hexanal  NAD, EC 1.2.1.3, 1.2.1.36, 1.2.1.48
   H2O + NAD+ + Hexanal → 2 H+ + Hexanoate (n-C6:0) + NADH  (cytosol)
   Genes: WP_079567039.1

4. FORAMD, EC 3.5.1.49
   H2O + Formamide → Formate + Ammonium  (cytosol)
   Genes: WP_079573319.1

5. Galactarate dehydratase, EC 4.2.1.42
   D Galactarate → H2O + 5 Dehydro 4 deoxy D glucarate  (cytosol)
   Genes: WP_079567926.1

6. 5 dehydro 4 deoxyglucarate aldolase, EC 4.1.2.20
   5 Dehydro 4 deoxy D glucarate → Pyruvate + 2 Hydroxy 3 oxopropanoate  (cytosol)

7. 2 hydroxy 3 oxopropionate reductase  NAD, EC 1.1.1, 1.1.1.60
   (R)-Glycerate + NAD+ ⇌ H+ + NADH + 2 Hydroxy 3 oxopropanoate  (cytosol)
   Genes: WP_079568720.1

8. Methyl cis aconitase
   2-Methylcitrate ⇌ Methylisocitrate  (cytosol)
   Genes: WP_079567478.1

9. Maltodextrin glucosidase  dextrin
   2 H2O + Dextrin → 2 D-Glucose  (cytosol)
   Genes: WP_079573097.1

10. Tartrate decarboxylase, EC 4.1.1.73
   H+ + L-tartrate → CO2 + (R)-Glycerate  (cytosol)
   Genes: WP_079567761.1

Genes: WP_079567039.1, WP_079573319.1, WP_079567926.1, WP_079568720.1, WP_079567478.1, WP_079573097.1, WP_079567761.1

Subsystem: Carbohydrates and related molecules